UDP-N-acetyl-alpha-D-glucosamine biosynthesis in Anaerobacillus alkalidiazotrophicus

Class: Nucleotide-sugar biosynthesis. Proteins placed by automatic annotation (unreviewed entries).

Sub-pathway: UDP-N-acetyl-alpha-D-glucosamine from N-acetyl-alpha-D-glucosamine 1-phosphate
Step 1 of 1: UDP-N-acetylglucosamine diphosphorylase (EC 2.7.7.23); glucosamine-1-phosphate N-acetyltransferase (EC 2.3.1.157). Genes: glmU (BKP45_08940, A0A1S2M791)
  N-acetyl-alpha-D-glucosamine 1-phosphate + UTP + H(+) = UDP-N-acetyl-alpha-D-glucosamine + diphosphate [RHEA:13509]
  alpha-D-glucosamine 1-phosphate + acetyl-CoA = N-acetyl-alpha-D-glucosamine 1-phosphate + CoA + H(+) [RHEA:13725]
